Pentose phosphate pathway in Planococcus halotolerans

Class: Carbohydrate degradation. Proteins placed by automatic annotation (unreviewed entries).

Sub-pathway: D-ribose 5-phosphate from D-ribulose 5-phosphate (non-oxidative stage)
Step 1 of 1: ribose-5-phosphate isomerase (EC 5.3.1.6). Genes: rpiA (DP120_02670, A0A365L728)
  aldehydo-D-ribose 5-phosphate = D-ribulose 5-phosphate [RHEA:14657]

Sub-pathway: D-glyceraldehyde 3-phosphate and beta-D-fructose 6-phosphate from D-ribose 5-phosphate and D-xylulose 5-phosphate (non-oxidative stage)
Step 2 of 3: transaldolase (EC 2.2.1.2). Genes: fsa (DP120_00455, A0A365L5Z6)
  D-sedoheptulose 7-phosphate + D-glyceraldehyde 3-phosphate = D-erythrose 4-phosphate + beta-D-fructose 6-phosphate [RHEA:17053]
